A KEGG organism pathway
Organism: Tannerella serpentiformis (Prokaryotes > Bacteria > Bacteroidota > Tannerella)
Genes are placed on KEGG's reference pathway by orthology. The organism may not use every step.
Only part of this genome's gene assignments is listed here.

[Reactions]
* Malonyl-CoA + Acyl-carrier protein => Malonyl-[acyl-carrier protein]. Malonyl-CoA + Acyl-carrier protein <=> CoA + Malonyl-[acyl-carrier protein] (R01626, EC 2.3.1.39). Catalysed by [acyl-carrier-protein] S-malonyltransferase: fabD (BCB71_07040).

This pathway is Mycolic acid biosynthesis - Tannerella serpentiformis.
KEGG pathway toh00074
Class: Metabolism > Lipid metabolism
